# Acarbose and validamycin biosynthesis - Gordonia amarae
KEGG pathway gam00525
Organism: Gordonia amarae (Prokaryotes > Bacteria > Actinomycetota > Gordonia)
The steps and any description are KEGG's general ones. This genome's genes are matched to them by orthology.
Class: Metabolism > Biosynthesis of other secondary metabolites

Reactions:
  D-Glucose 1-phosphate => dTDP-glucose. dTTP + D-Glucose 1-phosphate <=> Diphosphate + dTDP-glucose (R02328, EC 2.7.7.24). Catalysed by glucose-1-phosphate thymidylyltransferase: rfbA (GII34_20650).
  dTDP-glucose => dTDP-4-oxo-6-deoxy-D-glucose. dTDP-glucose <=> dTDP-4-oxo-6-deoxy-D-glucose + H2O (R06513, EC 4.2.1.46). Catalysed by dTDP-glucose 4,6-dehydratase: rfbB (GII34_20655).

Compounds on the reference map, across all species:
D-Glucose 1-phosphate; dTDP-glucose; dTDP-4-amino-4,6-dideoxy-D-glucose; Acarbose; dTDP-4-oxo-6-deoxy-D-glucose; Validamycin A; 2-epi-5-epi-Valiolone; 2-epi-5-epi-Valiolone 7-phosphate; 5-epi-Valiolone 7-phosphate; 5-epi-Valiolone; 2-Keto-5-epi-valiolone; Valienone; Valienone 7-phosphate; Salbostatin; Cetoniacytone A; Validoxylamine A; alpha-D-Sedoheptulopyranose 7-phosphate; Acarbose 7IV-phosphate; 5-epi-Valiolol 7-phosphate; 1-epi-Valienol 7-phosphate; 1,7-Diphospho-1-epi-valienol; NDP-1-epi-valienol 7-phosphate; dTDP-acarviose-7-phosphate; 1-epi-Valienol 1-phosphate; NDP-1-epi-valienol; Salbostatin 6'-phosphate; Validamine 7-phosphate; Validone 7-phosphate; Validoxylamine A 7'-phosphate; 2-Amino-5-epi-valiolone; 2-Aminovalienone; Cetoniacytone B; Validamycin B; Valienol 1-phosphate; GDP-valienol; Valienol 7-phosphate

Related pathways:
  Pentose phosphate pathway; Amino sugar and nucleotide sugar metabolism
